Clusters of the STRING functional association network
Organism: Henriciella pelagia

Mixed, incl. Histidine catabolic process, and FMN binding: GCA_002088945_00520; GCA_002088945_00521; GCA_002088945_00537; GCA_002088945_00987; GCA_002088945_00998; GCA_002088945_01000; GCA_002088945_01001; GCA_002088945_01002; GCA_002088945_01003; GCA_002088945_01004; GCA_002088945_01005; GCA_002088945_01221; GCA_002088945_01222; GCA_002088945_01223; GCA_002088945_01225; GCA_002088945_01226; GCA_002088945_01518; GCA_002088945_01556; GCA_002088945_01665; GCA_002088945_01901; GCA_002088945_01981; GCA_002088945_02352; GCA_002088945_02462; GCA_002088945_02549; GCA_002088945_02585
Mixed, incl. Histidine catabolic process, and FMN binding: GCA_002088945_00520; GCA_002088945_00521; GCA_002088945_00537; GCA_002088945_00987; GCA_002088945_00998; GCA_002088945_01000; GCA_002088945_01001; GCA_002088945_01002; GCA_002088945_01003; GCA_002088945_01004; GCA_002088945_01005; GCA_002088945_01518; GCA_002088945_01556; GCA_002088945_01665; GCA_002088945_01901; GCA_002088945_01981; GCA_002088945_02352; GCA_002088945_02462; GCA_002088945_02549; GCA_002088945_02585
Mixed, incl. WD40-like Beta Propeller Repeat, and Metallocarboxypeptidase activity: GCA_002088945_00537; GCA_002088945_00987; GCA_002088945_00998; GCA_002088945_01518; GCA_002088945_01556; GCA_002088945_01665; GCA_002088945_01901; GCA_002088945_01981; GCA_002088945_02352; GCA_002088945_02585
Mixed, incl. Bacterial protein of unknown function (DUF885), and Amidohydrolase family: GCA_002088945_00987; GCA_002088945_01518; GCA_002088945_01556; GCA_002088945_01901; GCA_002088945_02352
WD40-like Beta Propeller Repeat, and Metallocarboxypeptidase activity: GCA_002088945_00537; GCA_002088945_00998; GCA_002088945_01665; GCA_002088945_01981; GCA_002088945_02585
Mixed, incl. Amidohydrolase family, and PepSY-associated TM region: GCA_002088945_01000; GCA_002088945_01001; GCA_002088945_01002; GCA_002088945_01003; GCA_002088945_01004; GCA_002088945_01005
Mixed, incl. Tetratricopeptide repeats, and Amidohydrolase family: GCA_002088945_01221; GCA_002088945_01222; GCA_002088945_01223; GCA_002088945_01225; GCA_002088945_01226
Mixed, incl. Alkaline phosphatase activity, and Organic phosphonate transport: GCA_002088945_00620; GCA_002088945_00621; GCA_002088945_00830; GCA_002088945_00834; GCA_002088945_00835; GCA_002088945_00999; GCA_002088945_01351; GCA_002088945_01352; GCA_002088945_01353; GCA_002088945_01355; GCA_002088945_01356; GCA_002088945_01357; GCA_002088945_01601; GCA_002088945_01603; GCA_002088945_02331; GCA_002088945_02508; GCA_002088945_02590; GCA_002088945_02657
Alkaline phosphatase activity, and Organic phosphonate transport: GCA_002088945_01351; GCA_002088945_01352; GCA_002088945_01353; GCA_002088945_01355; GCA_002088945_01356; GCA_002088945_01357; GCA_002088945_01601; GCA_002088945_02331; GCA_002088945_02508; GCA_002088945_02657
Cell-cell adhesion, and Cyclohydrolase activity: GCA_002088945_01351; GCA_002088945_01601; GCA_002088945_02331; GCA_002088945_02508; GCA_002088945_02657
Organic phosphonate transport, and Haloacid dehalogenase-like hydrolase: GCA_002088945_01352; GCA_002088945_01353; GCA_002088945_01355; GCA_002088945_01356; GCA_002088945_01357
Mixed, incl. Carbohydrate binding, and Alkane catabolic process: GCA_002088945_00620; GCA_002088945_00621; GCA_002088945_00830; GCA_002088945_00834; GCA_002088945_00835; GCA_002088945_00999; GCA_002088945_02590
Mostly uncharacterized, incl. Histidine metabolism, and POT family: GCA_002088945_00978; GCA_002088945_00979; GCA_002088945_00980; GCA_002088945_00981; GCA_002088945_00982; GCA_002088945_00983; GCA_002088945_00985; GCA_002088945_00986; GCA_002088945_00988; GCA_002088945_00989; GCA_002088945_00990; GCA_002088945_00991; GCA_002088945_00992; GCA_002088945_00993; GCA_002088945_00994; GCA_002088945_00996; GCA_002088945_01022; GCA_002088945_01023; GCA_002088945_01024; GCA_002088945_01025; GCA_002088945_01026; GCA_002088945_02239; GCA_002088945_02354; GCA_002088945_03091
Mostly uncharacterized, incl. POT family, and PepSY-associated TM region: GCA_002088945_00985; GCA_002088945_00986; GCA_002088945_00988; GCA_002088945_00989; GCA_002088945_00990; GCA_002088945_00991; GCA_002088945_00992; GCA_002088945_00993; GCA_002088945_00994; GCA_002088945_00996; GCA_002088945_01022; GCA_002088945_01023; GCA_002088945_01024; GCA_002088945_01025; GCA_002088945_01026; GCA_002088945_02354; GCA_002088945_03091
Mixed, incl. POT family, and PepSY-associated TM region: GCA_002088945_00985; GCA_002088945_00986; GCA_002088945_00988; GCA_002088945_00989; GCA_002088945_01022; GCA_002088945_01023; GCA_002088945_01024; GCA_002088945_01025; GCA_002088945_01026; GCA_002088945_03091
Mixed, incl. POT family, and PepSY-associated TM region: GCA_002088945_00985; GCA_002088945_00986; GCA_002088945_00988; GCA_002088945_00989; GCA_002088945_03091
Mixed, incl. Cell surface, and Lipoprotein: GCA_002088945_01022; GCA_002088945_01023; GCA_002088945_01024; GCA_002088945_01025; GCA_002088945_01026
Mixed, incl. Putative FMN-binding domain, and Pore complex: GCA_002088945_00990; GCA_002088945_00991; GCA_002088945_00992; GCA_002088945_00993; GCA_002088945_00994; GCA_002088945_02354
Mixed, incl. Peptidase family S58 , and Sulfatase-modifying factor enzyme 1: GCA_002088945_00978; GCA_002088945_00979; GCA_002088945_00980; GCA_002088945_00981; GCA_002088945_00982; GCA_002088945_00983
LytTr DNA-binding domain, and Phosphorelay sensor kinase activity: GCA_002088945_01439; GCA_002088945_01440; GCA_002088945_02516; GCA_002088945_02517; GCA_002088945_02518
Mixed, incl. ChrR Cupin-like domain, and FAD binding domain of DNA photolyase: GCA_002088945_00430; GCA_002088945_00434; GCA_002088945_00435; GCA_002088945_00436; GCA_002088945_00437; GCA_002088945_00438; GCA_002088945_00439; GCA_002088945_01527; GCA_002088945_01529; GCA_002088945_02345; GCA_002088945_02346; GCA_002088945_02970; GCA_002088945_03018; GCA_002088945_03207; GCA_002088945_03209; GCA_002088945_03275; GCA_002088945_03277
Mixed, incl. ChrR Cupin-like domain, and FAD binding domain of DNA photolyase: GCA_002088945_00434; GCA_002088945_00435; GCA_002088945_00436; GCA_002088945_00437; GCA_002088945_00438; GCA_002088945_00439; GCA_002088945_01527; GCA_002088945_01529; GCA_002088945_02345; GCA_002088945_02346; GCA_002088945_02970; GCA_002088945_03018
Mixed, incl. ChrR Cupin-like domain, and FAD binding domain of DNA photolyase: GCA_002088945_00436; GCA_002088945_00437; GCA_002088945_00438; GCA_002088945_00439; GCA_002088945_02345; GCA_002088945_02346
Homologous recombination: GCA_002088945_00510; GCA_002088945_01530; GCA_002088945_02117; GCA_002088945_02676; GCA_002088945_03003
Mostly uncharacterized, incl. Pilus, and Fatty acid desaturase: GCA_002088945_00004; GCA_002088945_00060; GCA_002088945_00061; GCA_002088945_00062; GCA_002088945_00063; GCA_002088945_00269; GCA_002088945_00288; GCA_002088945_00289; GCA_002088945_00422; GCA_002088945_00453; GCA_002088945_00557; GCA_002088945_00559; GCA_002088945_00616; GCA_002088945_00617; GCA_002088945_00782; GCA_002088945_00863; GCA_002088945_00865; GCA_002088945_01481; GCA_002088945_01482; GCA_002088945_01483; GCA_002088945_01484; GCA_002088945_01537; GCA_002088945_01538; GCA_002088945_01539; GCA_002088945_01540; GCA_002088945_01544; GCA_002088945_01545; GCA_002088945_01547; GCA_002088945_01548; GCA_002088945_01549; GCA_002088945_02001; GCA_002088945_02002; GCA_002088945_02003; GCA_002088945_02179; GCA_002088945_02180; GCA_002088945_02181; GCA_002088945_02186; GCA_002088945_02187; GCA_002088945_02197; GCA_002088945_02198; GCA_002088945_02199; GCA_002088945_02292; GCA_002088945_02909; GCA_002088945_02954; GCA_002088945_02956; GCA_002088945_02957
Mostly uncharacterized, incl. Pilus, and Fatty acid desaturase: GCA_002088945_00004; GCA_002088945_00060; GCA_002088945_00061; GCA_002088945_00062; GCA_002088945_00063; GCA_002088945_00269; GCA_002088945_00422; GCA_002088945_00453; GCA_002088945_00557; GCA_002088945_00559; GCA_002088945_00616; GCA_002088945_00617; GCA_002088945_00782; GCA_002088945_00863; GCA_002088945_00865; GCA_002088945_01481; GCA_002088945_01482; GCA_002088945_01483; GCA_002088945_01484; GCA_002088945_01547; GCA_002088945_02001; GCA_002088945_02002; GCA_002088945_02003; GCA_002088945_02179; GCA_002088945_02180; GCA_002088945_02181; GCA_002088945_02186; GCA_002088945_02187; GCA_002088945_02197; GCA_002088945_02198; GCA_002088945_02199; GCA_002088945_02954; GCA_002088945_02956; GCA_002088945_02957
Mostly uncharacterized, incl. Pilus, and Fatty acid desaturase: GCA_002088945_00269; GCA_002088945_00422; GCA_002088945_00453; GCA_002088945_00616; GCA_002088945_00617; GCA_002088945_00782; GCA_002088945_01481; GCA_002088945_01482; GCA_002088945_01483; GCA_002088945_01484; GCA_002088945_01547; GCA_002088945_02001; GCA_002088945_02002; GCA_002088945_02003; GCA_002088945_02186; GCA_002088945_02187; GCA_002088945_02197; GCA_002088945_02198; GCA_002088945_02199; GCA_002088945_02954; GCA_002088945_02956; GCA_002088945_02957
Mixed, incl. Pilus, and Fatty acid desaturase: GCA_002088945_00269; GCA_002088945_00422; GCA_002088945_00616; GCA_002088945_00617; GCA_002088945_00782; GCA_002088945_01481; GCA_002088945_01482; GCA_002088945_01483; GCA_002088945_01484; GCA_002088945_01547; GCA_002088945_02001; GCA_002088945_02002; GCA_002088945_02003; GCA_002088945_02186; GCA_002088945_02187
Mixed, incl. Pilus, and Aspartyl protease: GCA_002088945_00269; GCA_002088945_00616; GCA_002088945_00617; GCA_002088945_01481; GCA_002088945_01482; GCA_002088945_01483; GCA_002088945_01484; GCA_002088945_01547
Mixed, incl. Domain of unknown function (DUF1330), and Acetyltransferase (GNAT) domain: GCA_002088945_00004; GCA_002088945_00060; GCA_002088945_00061; GCA_002088945_00062; GCA_002088945_00063; GCA_002088945_00863; GCA_002088945_00865; GCA_002088945_02179; GCA_002088945_02180; GCA_002088945_02181
Domain of unknown function (DUF1330), and Acetyltransferase (GNAT) domain: GCA_002088945_00004; GCA_002088945_00060; GCA_002088945_00061; GCA_002088945_00062; GCA_002088945_00063
Mixed, incl. Sulfuric ester hydrolase activity, and Hydrolase activity, acting on carbon-nitrogen (but not peptide) bonds, in cyclic amides: GCA_002088945_00863; GCA_002088945_00865; GCA_002088945_02179; GCA_002088945_02180; GCA_002088945_02181
Mixed, incl. Oxidoreductase activity, acting on single donors with incorporation of molecular oxygen, and Lipid degradation: GCA_002088945_00288; GCA_002088945_00289; GCA_002088945_01537; GCA_002088945_01538; GCA_002088945_01539; GCA_002088945_01540; GCA_002088945_01544; GCA_002088945_01545; GCA_002088945_01548; GCA_002088945_01549; GCA_002088945_02292; GCA_002088945_02909
Mixed, incl. Pirin, and Nitronate monooxygenase: GCA_002088945_01537; GCA_002088945_01538; GCA_002088945_01539; GCA_002088945_01540; GCA_002088945_01544; GCA_002088945_01545; GCA_002088945_01548
Mixed, incl. Lipid degradation, and Alpha/beta hydrolase fold: GCA_002088945_00288; GCA_002088945_00289; GCA_002088945_01549; GCA_002088945_02292; GCA_002088945_02909
Mixed, incl. Tyrosine metabolism, and Pteridine-containing compound biosynthetic process: GCA_002088945_00047; GCA_002088945_00048; GCA_002088945_00049; GCA_002088945_00050; GCA_002088945_01057; GCA_002088945_01058; GCA_002088945_01060; GCA_002088945_01061; GCA_002088945_01486; GCA_002088945_01487; GCA_002088945_01488; GCA_002088945_01489; GCA_002088945_01490; GCA_002088945_01616; GCA_002088945_01618; GCA_002088945_01813; GCA_002088945_01815; GCA_002088945_01816; GCA_002088945_03302; GCA_002088945_03303
Endodeoxyribonuclease complex, and DNA repair: GCA_002088945_00447; GCA_002088945_00658; GCA_002088945_01087; GCA_002088945_01161; GCA_002088945_01162; GCA_002088945_01214; GCA_002088945_01974; GCA_002088945_02274; GCA_002088945_02321; GCA_002088945_02623; GCA_002088945_02624; GCA_002088945_02625; GCA_002088945_02626; GCA_002088945_02627
Mixed, incl. Tyrosine metabolism, and Tyrosine metabolic process: GCA_002088945_00047; GCA_002088945_00048; GCA_002088945_00049; GCA_002088945_00050; GCA_002088945_01486; GCA_002088945_01487; GCA_002088945_01488; GCA_002088945_01489; GCA_002088945_01490; GCA_002088945_01816
Mixed, incl. Tyrosine metabolic process, and Styrene degradation: GCA_002088945_00047; GCA_002088945_00048; GCA_002088945_00049; GCA_002088945_00050; GCA_002088945_01816
Mixed, incl. Aromatic hydrocarbons catabolism, and Oxidoreductase activity, acting on single donors with incorporation of molecular oxygen, incorporation of two atoms of oxygen: GCA_002088945_01486; GCA_002088945_01487; GCA_002088945_01488; GCA_002088945_01489; GCA_002088945_01490
